Pathway: Selenocompound metabolism - Ensifer aridi
KEGG pathway eaw00450
Organism: Ensifer aridi (Prokaryotes > Bacteria > Alphaproteobacteria > Ensifer)
Projected from a reference pathway through KEGG orthologs, so not all of it need apply to this organism.
Only part of this genome's gene assignments is listed here.
Class: Metabolism > Metabolism of other amino acids

## Reactions
* L-Selenocysteine => L-Alanine + Hydrogen selenide. L-Selenocysteine + Reduced acceptor <=> Hydrogen selenide + L-Alanine + Acceptor (R03599, EC 4.4.1.16). Catalysed by cysteine desulfurase / selenocysteine lyase: ACEP9W_04890.
* Hydrogen selenide => Selenophosphoric acid. ATP + Hydrogen selenide + H2O <=> AMP + Selenophosphoric acid + Orthophosphate (R03595, EC 2.7.9.3). Catalysed by selenide, water dikinase: selD (ACEP9W_25970).
* L-Seryl-tRNA(Sec) + Selenophosphoric acid => L-Selenocysteinyl-tRNA(Sec). L-Seryl-tRNA(Sec) + Selenophosphoric acid <=> L-Selenocysteinyl-tRNA(Sec) + Orthophosphate (R08219, EC 2.9.1.1). Catalysed by L-seryl-tRNA(Ser) seleniumtransferase: selA (ACEP9W_25945).
* Selenate => Adenylyl selenate. ATP + Selenate <=> Diphosphate + Adenylyl selenate (R04929, EC 2.7.7.4). Catalysed by bifunctional enzyme CysN/CysC: cysN (ACEP9W_27435); sulfate adenylyltransferase subunit 1: cysN (ACEP9W_09250); sulfate adenylyltransferase subunit 2: cysD (ACEP9W_09245), cysD (ACEP9W_27430).
* Selenohomocysteine => L-Selenomethionine. Selenohomocysteine + 5-Methyltetrahydropteroyltri-L-glutamate <=> L-Selenomethionine + Tetrahydropteroyltri-L-glutamate (R09365, EC 2.1.1.14). Catalysed by 5-methyltetrahydropteroyltriglutamate--homocysteine methyltransferase: metE (ACEP9W_28520).
* L-Selenomethionine => Selenomethionyl-tRNA(Met). ATP + L-Selenomethionine + tRNA(Met) <=> AMP + Diphosphate + Selenomethionyl-tRNA(Met) (R04773, EC 6.1.1.10). Catalysed by methionyl-tRNA synthetase: metG (ACEP9W_05435).
